Organism: Imhoffiella purpurea. Proteins placed by automatic annotation (unreviewed entries).

Sub-pathway: 2-oxobutanoate from L-threonine
Step 1 of 1: threonine ammonia-lyase (EC 4.3.1.19). Genes: ilvA (D779_0134, W9VA90)
  L-threonine = 2-oxobutanoate + NH4(+) [RHEA:22108]

Sub-pathway: L-isoleucine from 2-oxobutanoate
Step 1 of 4: acetolactate synthase (EC 2.2.1.6). Genes: D779_0388 (W9VGU8), D779_3055 (W9VIB6), D779_0387 (W9W0W5)
  2 pyruvate + H(+) = (2S)-2-acetolactate + CO2 [RHEA:25249]
Step 2 of 4: ketol-acid reductoisomerase (NADP(+)) (EC 1.1.1.86); ketol-acid reductoisomerase [NAD(P)(+)] (EC 1.1.1.383). Genes: ilvC (D779_0389, W9VJK1)
  (2R)-2,3-dihydroxy-3-methylbutanoate + NADP(+) = (2S)-2-acetolactate + NADPH + H(+) [RHEA:22068]
  (2R,3R)-2,3-dihydroxy-3-methylpentanoate + NADP(+) = (S)-2-ethyl-2-hydroxy-3-oxobutanoate + NADPH + H(+) [RHEA:13493]
Step 3 of 4: dihydroxy-acid dehydratase (EC 4.2.1.9). Genes: ilvD (D779_1969, W9VX57)
  (2R,3R)-2,3-dihydroxy-3-methylpentanoate = (S)-3-methyl-2-oxopentanoate + H2O [RHEA:27694]
  (2R)-2,3-dihydroxy-3-methylbutanoate = 3-methyl-2-oxobutanoate + H2O [RHEA:24809]
Step 4 of 4: branched-chain-amino-acid transaminase (EC 2.6.1.42). Genes: ilvE (D779_3628, W9V2H7)
  L-isoleucine + 2-oxoglutarate = (S)-3-methyl-2-oxopentanoate + L-glutamate [RHEA:24801]
  L-leucine + 2-oxoglutarate = 4-methyl-2-oxopentanoate + L-glutamate [RHEA:18321]
  L-valine + 2-oxoglutarate = 3-methyl-2-oxobutanoate + L-glutamate [RHEA:24813]
Step 4 of 4: branched-chain-amino-acid transaminase (EC 2.6.1.42). Genes: ilvE (D779_3718, W9V9B5)
  L-isoleucine + 2-oxoglutarate = (S)-3-methyl-2-oxopentanoate + L-glutamate [RHEA:24801]
  L-valine + 2-oxoglutarate = 3-methyl-2-oxobutanoate + L-glutamate [RHEA:24813]
  L-leucine + 2-oxoglutarate = 4-methyl-2-oxopentanoate + L-glutamate [RHEA:18321]

Pathway: L-isoleucine biosynthesis (amino-acid biosynthesis) in Imhoffiella purpurea.
